Methylglyoxal degradation in Leucosporidium creatinivorum

Class: Secondary metabolite metabolism. Proteins placed by automatic annotation (unreviewed entries).

Sub-pathway: (R)-lactate from methylglyoxal
Step 1 of 2: lactoylglutathione lyase (EC 4.4.1.5). Genes: BCR35DRAFT_295942 (A0A1Y2DH06)
  (R)-S-lactoylglutathione = methylglyoxal + glutathione [RHEA:19069]
Step 2 of 2: hydroxyacylglutathione hydrolase (EC 3.1.2.6). Genes: BCR35DRAFT_274091 (A0A1Y2G4R1)
  an S-(2-hydroxyacyl)glutathione + H2O = a 2-hydroxy carboxylate + glutathione + H(+) [RHEA:21864]
